Glycine, serine and threonine metabolism in Candidatus Nitrosopumilus sp. AR2
Subsystem of Path2Models BMID000000142606, a genome-scale metabolic model of Candidatus Nitrosopumilus sp. AR2. It holds 21 reactions and 22 genes.
The model assigns no subsystems; reactions are grouped by the KEGG pathway of their KEGG reaction, so a group may be only a fragment of its pathway. Arrows are two-way because the pipeline did not curate directions.

- 2-oxoglutarate + ectoine zwitterion + dioxygen ⇌ 5-hydroxyectoine + CO(2) + succinate(2-) in the intracellular. R08050 (EC 1.14.11.-), encoded by thpD [NSED_02010].
- H2O + ectoine zwitterion ⇌ N(4)-acetyl-L-2,4-diaminobutyric acid zwitterion in the intracellular. Ectoine hydro-lyase (EC 4.2.1.108), encoded by NSED_RS02050 [NSED_02005].
- H(+) + CoA + N(4)-acetyl-L-2,4-diaminobutyric acid zwitterion ⇌ acetyl-CoA(4-) + L-2,4-diazaniumylbutyrate in the intracellular. L-2,4-diaminobutyrate acetyltransferase (EC 2.3.1.178), encoded by ectA [NSED_01995].
- 2-oxoglutarate + L-2,4-diazaniumylbutyrate ⇌ L-aspartate 4-semialdehyde + L-glutamate in the intracellular. L-2,4-diaminobutyrate:2-oxoglutarate 4-aminotransferase (EC 2.6.1.-, 2.6.1.76), encoded by ectB [NSED_02000].
- H(+) + 4-phosphonato-L-aspartic acid(2-) + NADPH ⇌ L-aspartate 4-semialdehyde + NADP(+) + phosphate in the intracellular. L-Aspartate-4-semialdehyde:NADP+ oxidoreductase (phosphorylating) (EC 1.2.1.11), encoded by asd [NSED_00570].
- H(+) + NADH(2-) + L-aspartate 4-semialdehyde ⇌ L-homoserine zwitterion + NAD(+) in the intracellular. L-Homoserine:NAD+ oxidoreductase (EC 1.1.1.3), encoded by NSED_RS03665 [NSED_03605].
- H(+) + O-phosphonato-L-homoserine(2-) + ADP ⇌ ATP + L-homoserine zwitterion in the intracellular. ATP:L-homoserine O-phosphotransferase (EC 2.7.1.39), encoded by NSED_RS09855 [NSED_09830].
- H(+) + L-aspartate 4-semialdehyde + NADPH ⇌ L-homoserine zwitterion + NADP(+) in the intracellular. L-homoserine:NADP+ oxidoreductase (EC 1.1.1.3), encoded by NSED_RS03665 [NSED_03605].
- H(+) + NADH(2-) + 3-phospho-hydroxypyruvate ⇌ 3-phospho-D-glycerate + NAD(+) in the intracellular. 3-Phospho-D-glycerate:NAD+ 2-oxidoreductase (EC 1.1.1.95), encoded by NSED_RS07105 [NSED_07055].
- 3-phospho-D-glycerate ⇌ 2-phospho-D-glycerate in the intracellular. 2-Phospho-D-glycerate 2,3-phosphomutase (EC 5.4.2.1, 5.4.2.4), encoded by NSED_RS00380 [NSED_00380] or NSED_RS02770 [NSED_02705].
- H(+) + CoA + L-2-amino-3-oxobutanoate ⇌ acetyl-CoA(4-) + glycine in the intracellular. Acetyl-CoA:glycine C-acetyltransferase (EC 2.3.1.29, 2.3.1.37), encoded by NSED_RS04590 [NSED_04530].
- (6R)-5,10-methylenetetrahydrofolate + H2O + glycine ⇌ L-serine + (6S)-5,6,7,8-tetrahydrofolate in the intracellular. 5,10-Methylenetetrahydrofolate:glycine hydroxymethyltransferase (EC 2.1.2.1), encoded by NSED_RS09630 [NSED_09600].
- H2O + O-phospho-L-serine ⇌ L-serine + phosphate in the intracellular. O-phospho-L-serine phosphohydrolase (EC 3.1.3.2, 3.1.3.26, 3.1.3.3, 3.1.3.8), encoded by serB [NSED_03385].
- NH4(+) + pyruvate ⇌ L-serine in the intracellular. L-serine ammonia-lyase (EC 4.2.1.13, 4.3.1.15, 4.3.1.17, 4.3.1.19), encoded by ilvA [NSED_04675].
- H2O + D-glyceraldehyde 3-phosphate + L-tryptophan zwitterion ⇌ L-serine + (1S,2R)-1-C-(indol-3-yl)glycerol 3-phosphate(2-) in the intracellular. L-serine hydro-lyase [adding 1-C-(indol-3-yl)glycerol 3-phosphate; L-tryptophan and glyceraldehyde-3-phosphate-forming] (EC 4.2.1.20), encoded by trpB [NSED_05125] or trpA [NSED_05130].
- L-serine + glyoxylate ⇌ glycine + 3-hydroxypyruvate in the intracellular. L-Serine:glyoxylate aminotransferase (EC 2.6.1.45), encoded by NSED_RS09630 [NSED_09600].
- NH4(+) + dihydrolipoylprotein + (6R)-5,10-methylenetetrahydrofolate ⇌ (6S)-5,6,7,8-tetrahydrofolate + S(8)-aminomethyldihydrolipoylprotein in the intracellular. S-aminomethyldihydrolipoylprotein:(6S)-tetrahydrofolate aminomethyltransferase (ammonia-forming) (EC 2.1.2.10), encoded by NSED_RS09630 [NSED_09600].
- ATP + L-aspartate(1-) ⇌ 4-phosphonato-L-aspartic acid(2-) + ADP in the intracellular. ATP:L-aspartate 4-phosphotransferase (EC 2.7.2.4), encoded by NSED_RS00450 [NSED_00445] or NSED_RS09375 [NSED_09340].
- NH4(+) + 2-oxobutanoate ⇌ L-threonine zwitterion in the intracellular. L-threonine ammonia-lyase (2-oxobutanoate-forming) (EC 4.3.1.19), encoded by ilvA [NSED_04675].
- O-phosphonato-L-homoserine(2-) + H2O ⇌ L-threonine zwitterion + phosphate in the intracellular. O-phospho-L-homoserine phosphate-lyase (adding water;L-threonine-forming) (EC 4.2.3.1, 4.2.99.2), encoded by NSED_RS00775 [NSED_00760] or thrC [NSED_04595].
- homocysteine zwitterion + betaine ⇌ N,N-dimethylglycine zwitterion + L-methionine zwitterion in the intracellular. Trimethylaminoacetate:L-homosysteine S-methyltransferase (EC 2.1.1.5), encoded by NSED_RS07150 [NSED_07100] or NSED_RS07155 [NSED_07105].

Genes: NSED_RS00380, NSED_RS02770, thpD, NSED_RS02050, ectA, ectB, NSED_RS07105, NSED_RS00450, NSED_RS09375, serB, NSED_RS09630, ilvA, NSED_RS00775, thrC, NSED_RS04590, asd, NSED_RS09855, NSED_RS03665, trpB, trpA, NSED_RS07150, NSED_RS07155